Organism: Macaca mulatta

Receptors in cell-cell communication lists:
1. HSPA5: listed by ConnectomeDB2025; inferred from the human pair; PMID 12194978, 32541810
2. LRP1: listed by ConnectomeDB2025; inferred from the human pair; PMID 10652313, 12194978, 1702392

Ligand: LOC716834